# Histidine metabolism - Cucurbita pepo subsp. pepo (vegetable marrow)
KEGG pathway cpep00340
Organism: Cucurbita pepo subsp. pepo (vegetable marrow) (Eukaryotes > Plants > Eudicots > Cucumber family)
Genes are placed on KEGG's reference pathway by orthology. The organism may not use every step.
Class: Metabolism > Amino acid metabolism

## Histidine biosynthesis, PRPP => histidine (module M00026, complete in this genome)
(1) 5-Phospho-alpha-D-ribose 1-diphosphate <=> 1-(5-Phospho-D-ribosyl)-ATP. 1-(5-Phospho-D-ribosyl)-ATP + Diphosphate <=> ATP + 5-Phospho-alpha-D-ribose 1-diphosphate (R01071, EC 2.4.2.17). Catalysed by ATP phosphoribosyltransferase: 111788206, 111799687.
(2) 1-(5-Phospho-D-ribosyl)-ATP => Phosphoribosyl-AMP. 1-(5-Phospho-D-ribosyl)-ATP + H2O <=> Phosphoribosyl-AMP + Diphosphate (R04035, EC 3.6.1.31). Catalysed by phosphoribosyl-AMP cyclohydrolase / phosphoribosyl-ATP pyrophosphohydrolase: AT-IE (111805641); phosphoribosyl-ATP pyrophosphohydrolase / phosphoribosyl-AMP cyclohydrolase / histidinol dehydrogenase: 111783531.
(3) Phosphoribosyl-AMP => 5-(5-Phospho-D-ribosylaminoformimino)-1-(5-phosphoribosyl)-imidazole-4-carboxamide. Phosphoribosyl-AMP + H2O <=> 5-(5-Phospho-D-ribosylaminoformimino)-1-(5-phosphoribosyl)-imidazole-4-carboxamide (R04037, EC 3.5.4.19). Catalysed by phosphoribosyl-AMP cyclohydrolase / phosphoribosyl-ATP pyrophosphohydrolase: AT-IE; phosphoribosyl-ATP pyrophosphohydrolase / phosphoribosyl-AMP cyclohydrolase / histidinol dehydrogenase: 111783531.
(4) 5-(5-Phospho-D-ribosylaminoformimino)-1-(5-phosphoribosyl)-imidazole-4-carboxamide <=> N-(5'-Phospho-D-1'-ribulosylformimino)-5-amino-1-(5''-phospho-D-ribosyl)-4-imidazolecarboxamide (R04640, EC 5.3.1.16). Catalysed by phosphoribosylformimino-5-aminoimidazole carboxamide ribotide isomerase: APG10 (111804512).
(5) N-(5'-Phospho-D-1'-ribulosylformimino)-5-amino-1-(5''-phospho-D-ribosyl)-4-imidazolecarboxamide => D-erythro-1-(Imidazol-4-yl)glycerol 3-phosphate. N-(5'-Phospho-D-1'-ribulosylformimino)-5-amino-1-(5''-phospho-D-ribosyl)-4-imidazolecarboxamide + L-Glutamine <=> D-erythro-1-(Imidazol-4-yl)glycerol 3-phosphate + 1-(5'-Phosphoribosyl)-5-amino-4-imidazolecarboxamide + L-Glutamate (R04558, EC 4.3.2.10). Catalysed by imidazole glycerol-phosphate synthase: 111785978, 111797005.
(6) D-erythro-1-(Imidazol-4-yl)glycerol 3-phosphate => 3-(Imidazol-4-yl)-2-oxopropyl phosphate. D-erythro-1-(Imidazol-4-yl)glycerol 3-phosphate <=> 3-(Imidazol-4-yl)-2-oxopropyl phosphate + H2O (R03457, EC 4.2.1.19). Catalysed by imidazoleglycerol-phosphate dehydratase: 111807567.
(7) 3-(Imidazol-4-yl)-2-oxopropyl phosphate <=> L-Histidinol phosphate. L-Histidinol phosphate + 2-Oxoglutarate <=> 3-(Imidazol-4-yl)-2-oxopropyl phosphate + L-Glutamate (R03243, EC 2.6.1.9). Catalysed by histidinol-phosphate aminotransferase: 111801071, 111797086.
(8) L-Histidinol phosphate => L-Histidinol. L-Histidinol phosphate + H2O <=> L-Histidinol + Orthophosphate (R03013, EC 3.1.3.15). Catalysed by inositol-phosphate phosphatase / L-galactose 1-phosphate phosphatase / histidinol-phosphatase: IMPL2 (111777092).
(9) L-Histidinol => L-Histidinal. L-Histidinol + NAD+ <=> L-Histidinal + NADH + H+ (R03012, EC 1.1.1.23). Catalysed by histidinol dehydrogenase: HDH (111802337); phosphoribosyl-ATP pyrophosphohydrolase / phosphoribosyl-AMP cyclohydrolase / histidinol dehydrogenase: 111783531.
(10) L-Histidinal => L-Histidine. L-Histidinal + H2O + NAD+ <=> L-Histidine + NADH + H+ (R01163, EC 1.1.1.23). Catalysed by histidinol dehydrogenase: HDH; phosphoribosyl-ATP pyrophosphohydrolase / phosphoribosyl-AMP cyclohydrolase / histidinol dehydrogenase: 111783531.

## Further reactions
  Imidazole-4-acetaldehyde => Imidazole-4-acetate. Imidazole-4-acetaldehyde + NAD+ + H2O <=> Imidazole-4-acetate + NADH + H+ (R04065, EC 1.2.1.3). Catalysed by aldehyde dehydrogenase (NAD+): 111798692, 111794107, ALDH3F1 (111809857), 111794737, 111796560, 111797007, 111805898, 111789311; aldehyde dehydrogenase family 7 member A1: ALDH7B4 (111807264).
  Carnosine => beta-Alanyl-N(pi)-methyl-L-histidine. S-Adenosyl-L-methionine + Carnosine <=> S-Adenosyl-L-homocysteine + beta-Alanyl-N(pi)-methyl-L-histidine (R02144, EC 2.1.1.22). Catalysed by carnosine N-methyltransferase: 111796670.

## Modules complete in this genome
  Histidine biosynthesis, PRPP => histidine (M00026)
